Organism: Beta vulgaris subsp. vulgaris
Source: MapMan bin assignment (MapMan store resource 534)

Genes assigned to this bin (1):
- bv8_191060_qoxy

MapMan bin: Protein biosynthesis > translation initiation > Pre-Initiation Complex (PIC) module > eIF3 mRNA-to-PIC binding complex > component eIF3k
Identifier: 17.3.1.3.11
Parent bin: Protein biosynthesis > translation initiation > Pre-Initiation Complex (PIC) module > eIF3 mRNA-to-PIC binding complex
